Nitrate reduction (assimilation) in Palleronia pelagia

Class: Nitrogen metabolism. Proteins placed by automatic annotation (unreviewed entries).

Other members. Genes: SAMN04488011_101852 (A0A1H8C3H2)
